A KEGG organism pathway
Organism: Shouchella lehensis (Prokaryotes > Bacteria > Bacilli > Shouchella)
The steps and any description are KEGG's general ones. This genome's genes are matched to them by orthology.

## Genes
* BleG1_1990: endonuclease III [K10773; EC 3.2.2.-, 4.2.99.18]
* BleG1_3787: Uracil-DNA glycosylase [K03648; EC 3.2.2.27]
* BleG1_1203: A/G-specific adenine glycosylase [K03575; EC 3.2.2.31]
* BleG1_1688: 3-methyladenine DNA glycosylase [K03652; EC 3.2.2.21]
* BleG1_2701: formamidopyrimidine-DNA glycosylase [K10563; EC 3.2.2.23, 4.2.99.18]
* BleG1_3851: Endonuclease 8 [K05522; EC 3.2.2.-, 4.2.99.18]
* BleG1_2589: uracil-DNA glycosylase [K21929; EC 3.2.2.27]
* BleG1_1701: exodeoxyribonuclease III [K01142; EC 3.1.11.2]
* BleG1_1501: endonuclease 4 [K01151; EC 3.1.21.2]
* BleG1_2702: DNA polymerase I [K02335; EC 2.7.7.7]
* BleG1_1383: single-stranded-DNA-specific CDSuclease RecJ [K07462; EC 3.1.-.-]
* BleG1_1042: DNA ligase [K01972; EC 6.5.1.2]

This pathway is Base excision repair - Shouchella lehensis.
KEGG pathway ble03410
Class: Genetic Information Processing > Replication and repair

Base excision repair (BER) is the predominant DNA damage repair pathway for the processing of small base lesions, derived from oxidation and alkylation damages. BER is normally defined as DNA repair initiated by lesion-specific DNA glycosylases and completed by either of the two sub-pathways: short-patch BER where only one nucleotide is replaced and long-patch BER where 2-13 nucleotides are replaced. Each sub-pathway of BER relies on the formation of protein complexes that assemble at the site of the DNA lesion and facilitate repair in a coordinated fashion. This process of complex formation appears to provide an increase in specificity and efficiency to the BER pathway, thereby facilitating the maintenance of genome integrity by preventing the accumulation of highly toxic repair intermediates.
